Glycerol degradation via glycerol kinase pathway in Velocimicrobium porci

Class: Polyol metabolism. Proteins placed by automatic annotation (unreviewed entries).

Sub-pathway: sn-glycerol 3-phosphate from glycerol
Step 1 of 1: glycerol kinase (EC 2.7.1.30). Genes: glpK (FYJ58_01760, A0A6L5XUW5)
  glycerol + ATP = sn-glycerol 3-phosphate + ADP + H(+) [RHEA:21644]
